Secondary metabolism > terpenoids > mevalonate pathway > isopentenyl diphosphate isomerase
Triticum aestivum, MapMan bin assignment (PLAZA 5.0)

Identifier: 9.1.1.7
Parent bin: Secondary metabolism > terpenoids > mevalonate pathway

Genes assigned to this bin (6):
- LOC100192161 (isopentenyl-diphosphate Delta-isomerase I)
- LOC123044608 (isopentenyl-diphosphate Delta-isomerase I)
- LOC123052483 (isopentenyl-diphosphate Delta-isomerase I)
- LOC123055768 (isopentenyl-diphosphate Delta-isomerase I)
- LOC123132917 (isopentenyl-diphosphate Delta-isomerase I)
- LOC123182022 (isopentenyl-diphosphate Delta-isomerase I)
